Organism: Flavisolibacter ginsenosidimutans. Proteins placed by automatic annotation (unreviewed entries).

Sub-pathway: XMP from IMP
Step 1 of 1: IMP dehydrogenase (EC 1.1.1.205). Genes: guaB (FSB75_13550, A0A5B8UKB6)
  IMP + NAD(+) + H2O = XMP + NADH + H(+) [RHEA:11708]

Pathway: XMP biosynthesis via de novo pathway (purine metabolism) in Flavisolibacter ginsenosidimutans.
